Hydrogen sulfide biosynthesis in Pararhizobium mangrovi

Class: Sulfur metabolism. Proteins placed by automatic annotation (unreviewed entries).

Sub-pathway: sulfite from sulfate
Step 1 of 3: sulfate adenylyltransferase (EC 2.7.7.4). Genes: cysD (FJU11_11300, A0A506U273)
  sulfate + ATP + H(+) = adenosine 5'-phosphosulfate + diphosphate [RHEA:18133]
Step 1 of 3: sulfate adenylyltransferase (EC 2.7.7.4); adenylyl-sulfate kinase (EC 2.7.1.25). Genes: cysN (FJU11_11295, A0A506U6N7)
  sulfate + ATP + H(+) = adenosine 5'-phosphosulfate + diphosphate [RHEA:18133]
  adenosine 5'-phosphosulfate + ATP = 3'-phosphoadenylyl sulfate + ADP + H(+) [RHEA:24152]
